Clusters of the STRING functional association network
Organism: Desulfonauticus submarinus

Mixed, incl. TPR repeat, and rRNA methylation: SDN28526.1 (RNA recognition motif. (a.k.a. RRM, RBD, or RNP domain)); SDN30314.1 (Tetratricopeptide repeat-containing protein); SDN31400.1 (Tfp pilus assembly protein PilF); SDN34376.1 (Hypothetical protein); SDN48241.1 (Hypothetical protein); alaS (alanyl-tRNA synthetase); gpmI (Phosphoglycerate mutase); SDN57422.1 (Tetratricopeptide repeat-containing protein); SDN73540.1 (Glucosyl-3-phosphoglycerate synthase); SDN78883.1 (4-hydroxythreonine-4-phosphate dehydrogenase); SDN78982.1 (Metallo-beta-lactamase family protein); SDN79032.1 (16S rRNA (guanine966-N2)-methyltransferase); coaD (Phosphopantetheine adenylyltransferase); miaA (tRNA dimethylallyltransferase); SDN79130.1 (Stage II sporulation protein D); SDN79193.1 (TPR repeat-containing protein); SDN79225.1 (Hypothetical protein); SDN79259.1 (S-layer homology domain-containing protein); SDN79293.1 (Hypothetical protein); SDN79328.1 (FecR family protein); SDN79358.1 (CDP-diacylglycerol--glycerol-3-phosphate 3-phosphatidyltransferase); SDN94358.1 (Ribosomal protein S12 methylthiotransferase accessory factor); SDN97569.1 (Membrane protease subunit, stomatin/prohibitin family, contains C-term); SDN97636.1 (Hypothetical protein); rsmA (16S rRNA (adenine1518-N6/adenine1519-N6)-dimethyltransferase); SDN97547.1 (Hypothetical protein)
Mixed, incl. TPR repeat, and Metalloenzyme: SDN28526.1 (RNA recognition motif. (a.k.a. RRM, RBD, or RNP domain)); SDN30314.1 (Tetratricopeptide repeat-containing protein); SDN31400.1 (Tfp pilus assembly protein PilF); SDN34376.1 (Hypothetical protein); SDN48241.1 (Hypothetical protein); alaS (alanyl-tRNA synthetase); gpmI (Phosphoglycerate mutase); SDN57422.1 (Tetratricopeptide repeat-containing protein); SDN73540.1 (Glucosyl-3-phosphoglycerate synthase); SDN78982.1 (Metallo-beta-lactamase family protein); SDN79032.1 (16S rRNA (guanine966-N2)-methyltransferase); coaD (Phosphopantetheine adenylyltransferase); miaA (tRNA dimethylallyltransferase); SDN79130.1 (Stage II sporulation protein D); SDN79193.1 (TPR repeat-containing protein); SDN79225.1 (Hypothetical protein); SDN79259.1 (S-layer homology domain-containing protein); SDN79293.1 (Hypothetical protein); SDN79328.1 (FecR family protein); SDN79358.1 (CDP-diacylglycerol--glycerol-3-phosphate 3-phosphatidyltransferase); SDN94358.1 (Ribosomal protein S12 methylthiotransferase accessory factor)
Mixed, incl. Tetratricopeptide repeats, and Threonyl/alanyl tRNA synthetase, SAD: SDN30314.1 (Tetratricopeptide repeat-containing protein); SDN31400.1 (Tfp pilus assembly protein PilF); SDN48241.1 (Hypothetical protein); alaS (alanyl-tRNA synthetase); SDN57422.1 (Tetratricopeptide repeat-containing protein); SDN73540.1 (Glucosyl-3-phosphoglycerate synthase); SDN94358.1 (Ribosomal protein S12 methylthiotransferase accessory factor)
Mixed, incl. Tetratricopeptide repeat 2, and Tetratricopeptide repeat: SDN79032.1 (16S rRNA (guanine966-N2)-methyltransferase); coaD (Phosphopantetheine adenylyltransferase); miaA (tRNA dimethylallyltransferase); SDN79130.1 (Stage II sporulation protein D); SDN79193.1 (TPR repeat-containing protein); SDN79225.1 (Hypothetical protein); SDN79259.1 (S-layer homology domain-containing protein)
Mixed, incl. Cobalt ion binding, and Domain of unknown function DUF2062: SDN78883.1 (4-hydroxythreonine-4-phosphate dehydrogenase); SDN97569.1 (Membrane protease subunit, stomatin/prohibitin family, contains C-term); SDN97636.1 (Hypothetical protein); rsmA (16S rRNA (adenine1518-N6/adenine1519-N6)-dimethyltransferase); SDN97547.1 (Hypothetical protein)
Mixed, incl. Monocarboxylic acid biosynthetic process, and Lipid metabolic process: SDN23536.1 (tRNA(Arg) A34 adenosine deaminase TadA); SDN20283.1 (NADP-dependent 3-hydroxy acid dehydrogenase YdfG); SDN23569.1 (L-cysteine desulfidase); SDN23603.1 (Hypothetical protein); SDN23629.1 (Long-chain acyl-CoA synthetase); SDN23659.1 (Serine protease Do); SDN26891.1 ([acyl-carrier-protein] S-malonyltransferase); SDN43819.1 (Methyltransferase domain-containing protein); SDN56306.1 (BirA family transcriptional regulator, biotin operon repressor / bioti); SDN61946.1 (1-acyl-sn-glycerol-3-phosphate acyltransferase); SDN62283.1 (YcaO-type kinase domain-containing protein); gpsA (Glycerol-3-phosphate dehydrogenase (NAD(P)+)); SDN70659.1 (ABC-type uncharacterized transport system, substrate-binding protein); SDN70732.1 (Undecaprenyl-diphosphatase); SDN70762.1 (Dolichyl-phosphate-mannose-protein mannosyltransferase); SDN70797.1 (Hypothetical protein); SDN70827.1 (acyl-CoA thioester hydrolase); SDN70854.1 (2,3-bisphosphoglycerate-independent phosphoglycerate mutase); SDN70928.1 (Alanine-synthesizing transaminase); bioA (Adenosylmethionine-8-amino-7-oxononanoate aminotransferase); bioD (Dethiobiotin synthetase); bioB (Biotin synthase); SDN71079.1 (malonyl-CoA O-methyltransferase); SDN71116.1 (Pimeloyl-[acyl-carrier protein] methyl ester esterase); SDN71139.1 (8-amino-7-oxononanoate synthase); SDN76145.1 (YcaO-type kinase domain-containing protein); SDN80558.1 (Pyruvate carboxylase); SDN88497.1 (Hypothetical protein); SDN88532.1 (acetyl-CoA carboxylase carboxyl transferase subunit beta); SDN88555.1 (Biotin carboxylase C-terminal domain-containing protein); SDN93348.1 (3-oxoacyl-[acyl-carrier-protein] synthase II); acpP (Acyl carrier protein); SDN93399.1 (3-oxoacyl-[acyl-carrier-protein] reductase); fabH (3-oxoacyl-[acyl-carrier-protein] synthase-3); plsX (Phosphate:acyl-[acyl carrier protein] acyltransferase); SDN97695.1 (Outer membrane lipoprotein-sorting protein); SDN97721.1 (Hypothetical protein); SDN97744.1 (phenylacetate-CoA ligase); SDN97772.1 (1-acyl-sn-glycerol-3-phosphate acyltransferase); acpP-2 (Acyl carrier protein); SDN97817.1 (3-oxoacyl-[acyl-carrier-protein] synthase II); SDN97845.1 (All-trans-retinol 13,14-reductase); SDN97884.1 (3-oxoacyl-[acyl-carrier-protein] synthase-1); SDN97906.1 (3-oxoacyl-[acyl-carrier-protein] reductase); SDN97932.1 (3-oxoacyl-[acyl-carrier-protein] synthase II); SDN97960.1 (3-oxoacyl-[acyl-carrier-protein] synthase II); SDN97975.1 (Acyl carrier protein); SDN97998.1 (Hypothetical protein); SDN98021.1 (Predicted acyltransferase, LPLAT superfamily); SDN98045.1 (Hypothetical protein); SDN98083.1 (3-oxoacyl-[acyl-carrier-protein] synthase II); SDN98104.1 (3-oxoacyl-[acyl-carrier-protein] synthase II); SDN98123.1 (3-hydroxyacyl-[acyl-carrier-protein] dehydratase); SDN98143.1 (Hypothetical protein); SDN98170.1 (Predicted exporter); SDN98190.1 (SagB-type dehydrogenase domain-containing protein); SDN99251.1 (Enoyl-[acyl-carrier-protein] reductase [NADH]); SDO08047.1 (Nitroreductase); plsY (Acyl-phosphate glycerol-3-phosphate acyltransferase)
Mixed, incl. Monocarboxylic acid biosynthetic process, and Glycerophospholipid metabolism: SDN20283.1 (NADP-dependent 3-hydroxy acid dehydrogenase YdfG); SDN26891.1 ([acyl-carrier-protein] S-malonyltransferase); SDN43819.1 (Methyltransferase domain-containing protein); SDN56306.1 (BirA family transcriptional regulator, biotin operon repressor / bioti); SDN61946.1 (1-acyl-sn-glycerol-3-phosphate acyltransferase); gpsA (Glycerol-3-phosphate dehydrogenase (NAD(P)+)); SDN70659.1 (ABC-type uncharacterized transport system, substrate-binding protein); SDN70732.1 (Undecaprenyl-diphosphatase); SDN70762.1 (Dolichyl-phosphate-mannose-protein mannosyltransferase); SDN70797.1 (Hypothetical protein); SDN70827.1 (acyl-CoA thioester hydrolase); SDN70854.1 (2,3-bisphosphoglycerate-independent phosphoglycerate mutase); SDN70928.1 (Alanine-synthesizing transaminase); bioA (Adenosylmethionine-8-amino-7-oxononanoate aminotransferase); bioD (Dethiobiotin synthetase); bioB (Biotin synthase); SDN71079.1 (malonyl-CoA O-methyltransferase); SDN71116.1 (Pimeloyl-[acyl-carrier protein] methyl ester esterase); SDN71139.1 (8-amino-7-oxononanoate synthase); SDN80558.1 (Pyruvate carboxylase); SDN88497.1 (Hypothetical protein); SDN88532.1 (acetyl-CoA carboxylase carboxyl transferase subunit beta); SDN88555.1 (Biotin carboxylase C-terminal domain-containing protein); SDN93348.1 (3-oxoacyl-[acyl-carrier-protein] synthase II); acpP (Acyl carrier protein); SDN93399.1 (3-oxoacyl-[acyl-carrier-protein] reductase); fabH (3-oxoacyl-[acyl-carrier-protein] synthase-3); plsX (Phosphate:acyl-[acyl carrier protein] acyltransferase); SDN97695.1 (Outer membrane lipoprotein-sorting protein); SDN97721.1 (Hypothetical protein); SDN97744.1 (phenylacetate-CoA ligase); SDN97772.1 (1-acyl-sn-glycerol-3-phosphate acyltransferase); acpP-2 (Acyl carrier protein); SDN97817.1 (3-oxoacyl-[acyl-carrier-protein] synthase II); SDN97845.1 (All-trans-retinol 13,14-reductase); SDN97884.1 (3-oxoacyl-[acyl-carrier-protein] synthase-1); SDN97906.1 (3-oxoacyl-[acyl-carrier-protein] reductase); SDN97932.1 (3-oxoacyl-[acyl-carrier-protein] synthase II); SDN97960.1 (3-oxoacyl-[acyl-carrier-protein] synthase II); SDN97975.1 (Acyl carrier protein); SDN97998.1 (Hypothetical protein); SDN98021.1 (Predicted acyltransferase, LPLAT superfamily); SDN98045.1 (Hypothetical protein); SDN98083.1 (3-oxoacyl-[acyl-carrier-protein] synthase II); SDN98104.1 (3-oxoacyl-[acyl-carrier-protein] synthase II); SDN98123.1 (3-hydroxyacyl-[acyl-carrier-protein] dehydratase); SDN98143.1 (Hypothetical protein); SDN98170.1 (Predicted exporter); SDN99251.1 (Enoyl-[acyl-carrier-protein] reductase [NADH]); plsY (Acyl-phosphate glycerol-3-phosphate acyltransferase)
Fatty acid biosynthetic process, and Biotin metabolism: SDN20283.1 (NADP-dependent 3-hydroxy acid dehydrogenase YdfG); SDN26891.1 ([acyl-carrier-protein] S-malonyltransferase); SDN56306.1 (BirA family transcriptional regulator, biotin operon repressor / bioti); SDN80558.1 (Pyruvate carboxylase); SDN88497.1 (Hypothetical protein); SDN88532.1 (acetyl-CoA carboxylase carboxyl transferase subunit beta); SDN88555.1 (Biotin carboxylase C-terminal domain-containing protein); SDN93348.1 (3-oxoacyl-[acyl-carrier-protein] synthase II); acpP (Acyl carrier protein); SDN93399.1 (3-oxoacyl-[acyl-carrier-protein] reductase); fabH (3-oxoacyl-[acyl-carrier-protein] synthase-3); SDN97695.1 (Outer membrane lipoprotein-sorting protein); SDN97721.1 (Hypothetical protein); SDN97744.1 (phenylacetate-CoA ligase); SDN97772.1 (1-acyl-sn-glycerol-3-phosphate acyltransferase); acpP-2 (Acyl carrier protein); SDN97817.1 (3-oxoacyl-[acyl-carrier-protein] synthase II); SDN97845.1 (All-trans-retinol 13,14-reductase); SDN97884.1 (3-oxoacyl-[acyl-carrier-protein] synthase-1); SDN97906.1 (3-oxoacyl-[acyl-carrier-protein] reductase); SDN97932.1 (3-oxoacyl-[acyl-carrier-protein] synthase II); SDN97960.1 (3-oxoacyl-[acyl-carrier-protein] synthase II); SDN97975.1 (Acyl carrier protein); SDN97998.1 (Hypothetical protein); SDN98021.1 (Predicted acyltransferase, LPLAT superfamily); SDN98045.1 (Hypothetical protein); SDN98083.1 (3-oxoacyl-[acyl-carrier-protein] synthase II); SDN98104.1 (3-oxoacyl-[acyl-carrier-protein] synthase II); SDN98123.1 (3-hydroxyacyl-[acyl-carrier-protein] dehydratase); SDN98143.1 (Hypothetical protein); SDN98170.1 (Predicted exporter); SDN99251.1 (Enoyl-[acyl-carrier-protein] reductase [NADH])
Mixed, incl. Fatty acid metabolism, and Phosphopantetheine: SDN97695.1 (Outer membrane lipoprotein-sorting protein); SDN97721.1 (Hypothetical protein); SDN97744.1 (phenylacetate-CoA ligase); SDN97772.1 (1-acyl-sn-glycerol-3-phosphate acyltransferase); acpP-2 (Acyl carrier protein); SDN97817.1 (3-oxoacyl-[acyl-carrier-protein] synthase II); SDN97845.1 (All-trans-retinol 13,14-reductase); SDN97884.1 (3-oxoacyl-[acyl-carrier-protein] synthase-1); SDN97906.1 (3-oxoacyl-[acyl-carrier-protein] reductase); SDN97932.1 (3-oxoacyl-[acyl-carrier-protein] synthase II); SDN97960.1 (3-oxoacyl-[acyl-carrier-protein] synthase II); SDN97975.1 (Acyl carrier protein); SDN98021.1 (Predicted acyltransferase, LPLAT superfamily); SDN98045.1 (Hypothetical protein); SDN98083.1 (3-oxoacyl-[acyl-carrier-protein] synthase II); SDN98123.1 (3-hydroxyacyl-[acyl-carrier-protein] dehydratase); SDN98170.1 (Predicted exporter)
Phosphopantetheine, and HotDog domain superfamily: SDN97721.1 (Hypothetical protein); acpP-2 (Acyl carrier protein); SDN97932.1 (3-oxoacyl-[acyl-carrier-protein] synthase II); SDN97975.1 (Acyl carrier protein); SDN98123.1 (3-hydroxyacyl-[acyl-carrier-protein] dehydratase)
Mixed, incl. Phosphate acyltransferases, and Domain of unknown function DUF2062: SDN97695.1 (Outer membrane lipoprotein-sorting protein); SDN97744.1 (phenylacetate-CoA ligase); SDN97772.1 (1-acyl-sn-glycerol-3-phosphate acyltransferase); SDN97845.1 (All-trans-retinol 13,14-reductase); SDN98021.1 (Predicted acyltransferase, LPLAT superfamily); SDN98045.1 (Hypothetical protein); SDN98083.1 (3-oxoacyl-[acyl-carrier-protein] synthase II); SDN98170.1 (Predicted exporter)
Fatty acid biosynthetic process: SDN26891.1 ([acyl-carrier-protein] S-malonyltransferase); SDN56306.1 (BirA family transcriptional regulator, biotin operon repressor / bioti); SDN80558.1 (Pyruvate carboxylase); SDN88497.1 (Hypothetical protein); SDN88532.1 (acetyl-CoA carboxylase carboxyl transferase subunit beta); SDN88555.1 (Biotin carboxylase C-terminal domain-containing protein); SDN93348.1 (3-oxoacyl-[acyl-carrier-protein] synthase II); acpP (Acyl carrier protein); SDN93399.1 (3-oxoacyl-[acyl-carrier-protein] reductase); fabH (3-oxoacyl-[acyl-carrier-protein] synthase-3); SDN98104.1 (3-oxoacyl-[acyl-carrier-protein] synthase II); SDN99251.1 (Enoyl-[acyl-carrier-protein] reductase [NADH])
Fatty acid metabolism: SDN26891.1 ([acyl-carrier-protein] S-malonyltransferase); SDN93348.1 (3-oxoacyl-[acyl-carrier-protein] synthase II); acpP (Acyl carrier protein); SDN93399.1 (3-oxoacyl-[acyl-carrier-protein] reductase); fabH (3-oxoacyl-[acyl-carrier-protein] synthase-3); SDN99251.1 (Enoyl-[acyl-carrier-protein] reductase [NADH])
Biotin carboxylation domain, and acetyl-CoA carboxylase complex: SDN56306.1 (BirA family transcriptional regulator, biotin operon repressor / bioti); SDN80558.1 (Pyruvate carboxylase); SDN88497.1 (Hypothetical protein); SDN88532.1 (acetyl-CoA carboxylase carboxyl transferase subunit beta); SDN88555.1 (Biotin carboxylase C-terminal domain-containing protein)
Mixed, incl. Biotin metabolic process, and Aminotransferase, class I/classII: SDN43819.1 (Methyltransferase domain-containing protein); SDN70659.1 (ABC-type uncharacterized transport system, substrate-binding protein); SDN70732.1 (Undecaprenyl-diphosphatase); SDN70762.1 (Dolichyl-phosphate-mannose-protein mannosyltransferase); SDN70797.1 (Hypothetical protein); SDN70827.1 (acyl-CoA thioester hydrolase); SDN70854.1 (2,3-bisphosphoglycerate-independent phosphoglycerate mutase); SDN70928.1 (Alanine-synthesizing transaminase); bioA (Adenosylmethionine-8-amino-7-oxononanoate aminotransferase); bioD (Dethiobiotin synthetase); bioB (Biotin synthase); SDN71079.1 (malonyl-CoA O-methyltransferase); SDN71116.1 (Pimeloyl-[acyl-carrier protein] methyl ester esterase); SDN71139.1 (8-amino-7-oxononanoate synthase)
Mixed, incl. Metalloenzyme, and Mannosylation: SDN70659.1 (ABC-type uncharacterized transport system, substrate-binding protein); SDN70732.1 (Undecaprenyl-diphosphatase); SDN70762.1 (Dolichyl-phosphate-mannose-protein mannosyltransferase); SDN70797.1 (Hypothetical protein); SDN70827.1 (acyl-CoA thioester hydrolase); SDN70854.1 (2,3-bisphosphoglycerate-independent phosphoglycerate mutase); SDN70928.1 (Alanine-synthesizing transaminase)
Biotin biosynthesis, and Methyltransferase type 11: SDN43819.1 (Methyltransferase domain-containing protein); bioA (Adenosylmethionine-8-amino-7-oxononanoate aminotransferase); bioD (Dethiobiotin synthetase); bioB (Biotin synthase); SDN71139.1 (8-amino-7-oxononanoate synthase)
Mixed, incl. Peptidase S1C, and Adenosine deaminase activity: SDN23536.1 (tRNA(Arg) A34 adenosine deaminase TadA); SDN23569.1 (L-cysteine desulfidase); SDN23603.1 (Hypothetical protein); SDN23629.1 (Long-chain acyl-CoA synthetase); SDN23659.1 (Serine protease Do)
Small ribosomal subunit, and rRNA-binding: rpsO (Small subunit ribosomal protein S15); rpsB (Small subunit ribosomal protein S2); rpsZ (SSU ribosomal protein S14P); rpsS (Small subunit ribosomal protein S19); rpsL (SSU ribosomal protein S12P)
Mixed, incl. Cell division, and Peptidoglycan muralytic activity: SDN22856.1 (Rod shape-determining protein MreB); SDN28255.1 (Protein RodZ, contains Xre-like HTH and DUF4115 domains); murA (UDP-N-acetylglucosamine 1-carboxyvinyltransferase); ddl (D-alanine--D-alanine ligase); SDN42717.1 (Polymer-forming protein); mrdB (Rod shape determining protein RodA); SDN42777.1 (Penicillin-binding protein 2); SDN42819.1 (Hypothetical protein); SDN42855.1 (Rod shape-determining protein MreC); SDN42887.1 (Rod shape-determining protein MreB); SDN46804.1 (Hypothetical protein); SDN47126.1 (Membrane-bound lytic murein transglycosylase D); SDN49435.1 (Cell division protein FtsX); ftsE (Cell division transport system ATP-binding protein); SDN50637.1 (UDP-N-acetylmuramyl pentapeptide phosphotransferase/UDP-N-acetylglucos); SDN51663.1 (Cell fate regulator YaaT, PSP1 superfamily (controls sporulation, comp); SDN42197.1 (Hypothetical protein); tyrS (tyrosyl-tRNA synthetase); SDN42335.1 (Hypothetical protein); rny (Metal dependent phosphohydrolase); SDN42401.1 (Cell division protein ZapA); SDN42437.1 (Hypothetical protein); SDN61027.1 (Hypothetical protein); SDN61094.1 (Radical SAM superfamily enzyme YgiQ, UPF0313 family); ftsZ (Cell division protein FtsZ); ftsA (Cell division protein FtsA); SDN61184.1 (Cell division protein FtsQ); murB (UDP-N-acetylmuramate dehydrogenase); murC (UDP-N-acetylmuramate--L-alanine ligase); murG (UDP-N-acetylglucosamine-N- acetylmuramylpentapeptide N-acetylglucosami); SDN61304.1 (Cell division protein FtsW); murD (UDP-N-acetylmuramoylalanine--D-glutamate ligase); mraY (Phospho-N-acetylmuramoyl-pentapeptide- transferase); murF (UDP-N-acetylmuramoyl-tripeptide--D-alanyl-D- alanine ligase); murE (UDP-N-acetylmuramoylalanyl-D-glutamate--2, 6-diaminopimelate ligase); SDN61474.1 (Cell division protein FtsI (penicillin-binding protein 3)); SDN61507.1 (Cell division protein FtsL); rsmH (16S rRNA (cytosine1402-N4)-methyltransferase); mraZ (MraZ protein); SDN70479.1 (Murein DD-endopeptidase MepM and murein hydrolase activator NlpD, cont); SDN73821.1 (Ferrous iron transport protein A); SDN73963.1 (Hypothetical protein); SDN73999.1 (Penicillin-binding protein 1A); SDN74034.1 (Nucleoside recognition); SDN74068.1 (Hypothetical protein); SDN74103.1 (TatD DNase family protein); SDN79162.1 (N-acetylmuramoyl-L-alanine amidase); SDN82948.1 (N-acetylmuramoyl-L-alanine amidase); SDN84696.1 (Membrane-bound lytic murein transglycosylase F); SDN87829.1 (Murein DD-endopeptidase MepM and murein hydrolase activator NlpD, cont); rlpA (Rare lipoprotein A)
Mixed, incl. Cell division, and Peptidoglycan muralytic activity: SDN22856.1 (Rod shape-determining protein MreB); SDN28255.1 (Protein RodZ, contains Xre-like HTH and DUF4115 domains); murA (UDP-N-acetylglucosamine 1-carboxyvinyltransferase); ddl (D-alanine--D-alanine ligase); SDN42717.1 (Polymer-forming protein); mrdB (Rod shape determining protein RodA); SDN42777.1 (Penicillin-binding protein 2); SDN42819.1 (Hypothetical protein); SDN42855.1 (Rod shape-determining protein MreC); SDN42887.1 (Rod shape-determining protein MreB); SDN46804.1 (Hypothetical protein); SDN47126.1 (Membrane-bound lytic murein transglycosylase D); SDN49435.1 (Cell division protein FtsX); ftsE (Cell division transport system ATP-binding protein); SDN50637.1 (UDP-N-acetylmuramyl pentapeptide phosphotransferase/UDP-N-acetylglucos); SDN51663.1 (Cell fate regulator YaaT, PSP1 superfamily (controls sporulation, comp); SDN42197.1 (Hypothetical protein); tyrS (tyrosyl-tRNA synthetase); SDN42335.1 (Hypothetical protein); rny (Metal dependent phosphohydrolase); SDN42401.1 (Cell division protein ZapA); SDN42437.1 (Hypothetical protein); SDN61027.1 (Hypothetical protein); SDN61094.1 (Radical SAM superfamily enzyme YgiQ, UPF0313 family); ftsZ (Cell division protein FtsZ); ftsA (Cell division protein FtsA); SDN61184.1 (Cell division protein FtsQ); murB (UDP-N-acetylmuramate dehydrogenase); murC (UDP-N-acetylmuramate--L-alanine ligase); murG (UDP-N-acetylglucosamine-N- acetylmuramylpentapeptide N-acetylglucosami); SDN61304.1 (Cell division protein FtsW); murD (UDP-N-acetylmuramoylalanine--D-glutamate ligase); mraY (Phospho-N-acetylmuramoyl-pentapeptide- transferase); murF (UDP-N-acetylmuramoyl-tripeptide--D-alanyl-D- alanine ligase); murE (UDP-N-acetylmuramoylalanyl-D-glutamate--2, 6-diaminopimelate ligase); SDN61474.1 (Cell division protein FtsI (penicillin-binding protein 3)); SDN61507.1 (Cell division protein FtsL); rsmH (16S rRNA (cytosine1402-N4)-methyltransferase); mraZ (MraZ protein); SDN70479.1 (Murein DD-endopeptidase MepM and murein hydrolase activator NlpD, cont); SDN79162.1 (N-acetylmuramoyl-L-alanine amidase); SDN82948.1 (N-acetylmuramoyl-L-alanine amidase); SDN84696.1 (Membrane-bound lytic murein transglycosylase F); SDN87829.1 (Murein DD-endopeptidase MepM and murein hydrolase activator NlpD, cont); rlpA (Rare lipoprotein A)
Mixed, incl. Regulation of cell shape, and Peptidoglycan muralytic activity: SDN22856.1 (Rod shape-determining protein MreB); SDN28255.1 (Protein RodZ, contains Xre-like HTH and DUF4115 domains); murA (UDP-N-acetylglucosamine 1-carboxyvinyltransferase); ddl (D-alanine--D-alanine ligase); SDN42717.1 (Polymer-forming protein); mrdB (Rod shape determining protein RodA); SDN42777.1 (Penicillin-binding protein 2); SDN42819.1 (Hypothetical protein); SDN42855.1 (Rod shape-determining protein MreC); SDN42887.1 (Rod shape-determining protein MreB); SDN46804.1 (Hypothetical protein); SDN47126.1 (Membrane-bound lytic murein transglycosylase D); SDN50637.1 (UDP-N-acetylmuramyl pentapeptide phosphotransferase/UDP-N-acetylglucos); SDN61027.1 (Hypothetical protein); SDN61094.1 (Radical SAM superfamily enzyme YgiQ, UPF0313 family); ftsZ (Cell division protein FtsZ); ftsA (Cell division protein FtsA); SDN61184.1 (Cell division protein FtsQ); murB (UDP-N-acetylmuramate dehydrogenase); murC (UDP-N-acetylmuramate--L-alanine ligase); murG (UDP-N-acetylglucosamine-N- acetylmuramylpentapeptide N-acetylglucosami); SDN61304.1 (Cell division protein FtsW); murD (UDP-N-acetylmuramoylalanine--D-glutamate ligase); mraY (Phospho-N-acetylmuramoyl-pentapeptide- transferase); murF (UDP-N-acetylmuramoyl-tripeptide--D-alanyl-D- alanine ligase); murE (UDP-N-acetylmuramoylalanyl-D-glutamate--2, 6-diaminopimelate ligase); SDN61474.1 (Cell division protein FtsI (penicillin-binding protein 3)); SDN61507.1 (Cell division protein FtsL); rsmH (16S rRNA (cytosine1402-N4)-methyltransferase); mraZ (MraZ protein); SDN70479.1 (Murein DD-endopeptidase MepM and murein hydrolase activator NlpD, cont); SDN79162.1 (N-acetylmuramoyl-L-alanine amidase); SDN82948.1 (N-acetylmuramoyl-L-alanine amidase); SDN84696.1 (Membrane-bound lytic murein transglycosylase F); SDN87829.1 (Murein DD-endopeptidase MepM and murein hydrolase activator NlpD, cont); rlpA (Rare lipoprotein A)
Regulation of cell shape, and Cell division site: SDN22856.1 (Rod shape-determining protein MreB); SDN28255.1 (Protein RodZ, contains Xre-like HTH and DUF4115 domains); murA (UDP-N-acetylglucosamine 1-carboxyvinyltransferase); ddl (D-alanine--D-alanine ligase); SDN42717.1 (Polymer-forming protein); mrdB (Rod shape determining protein RodA); SDN42777.1 (Penicillin-binding protein 2); SDN42819.1 (Hypothetical protein); SDN42855.1 (Rod shape-determining protein MreC); SDN42887.1 (Rod shape-determining protein MreB); SDN61027.1 (Hypothetical protein); SDN61094.1 (Radical SAM superfamily enzyme YgiQ, UPF0313 family); ftsZ (Cell division protein FtsZ); ftsA (Cell division protein FtsA); SDN61184.1 (Cell division protein FtsQ); murB (UDP-N-acetylmuramate dehydrogenase); murC (UDP-N-acetylmuramate--L-alanine ligase); murG (UDP-N-acetylglucosamine-N- acetylmuramylpentapeptide N-acetylglucosami); SDN61304.1 (Cell division protein FtsW); murD (UDP-N-acetylmuramoylalanine--D-glutamate ligase); mraY (Phospho-N-acetylmuramoyl-pentapeptide- transferase); murF (UDP-N-acetylmuramoyl-tripeptide--D-alanyl-D- alanine ligase); murE (UDP-N-acetylmuramoylalanyl-D-glutamate--2, 6-diaminopimelate ligase); SDN61474.1 (Cell division protein FtsI (penicillin-binding protein 3)); SDN61507.1 (Cell division protein FtsL); rsmH (16S rRNA (cytosine1402-N4)-methyltransferase); mraZ (MraZ protein)
